AMP biosynthesis via salvage pathway in Dissulfurispira thermophila

Class: Purine metabolism. Proteins placed by automatic annotation (unreviewed entries).

Sub-pathway: AMP from ADP
Step 1 of 1: adenylate kinase (EC 2.7.4.3). Genes: adk (JZK55_21830, A0A7G1H566)
  AMP + ATP = 2 ADP [RHEA:12973]

Sub-pathway: AMP from adenine
Step 1 of 1: adenine phosphoribosyltransferase (EC 2.4.2.7). Genes: apt (JZK55_05410, A0A7G1H029)
  AMP + diphosphate = 5-phospho-alpha-D-ribose 1-diphosphate + adenine [RHEA:16609]
